L-homocysteine biosynthesis in Streptomyces marianii

Class: Amino-acid biosynthesis. Proteins placed by automatic annotation (unreviewed entries).

Sub-pathway: L-homocysteine from S-adenosyl-L-homocysteine
Step 1 of 1: adenosylhomocysteinase (EC 3.13.2.1). Genes: ahcY (FEF34_23450, A0A5R9E8M1)
  S-adenosyl-L-homocysteine + H2O = L-homocysteine + adenosine [RHEA:21708]
